5-phospho-alpha-D-ribose 1-diphosphate biosynthesis in Rhodococcus triatomae

Class: Metabolic intermediate biosynthesis. Proteins placed by automatic annotation (unreviewed entries).

Sub-pathway: 5-phospho-alpha-D-ribose 1-diphosphate from D-ribose 5-phosphate (route I)
Step 1 of 1: ribose-phosphate diphosphokinase (EC 2.7.6.1). Genes: prs (SAMN05444695_101270, A0A1G7ZZ52)
  D-ribose 5-phosphate + ATP = 5-phospho-alpha-D-ribose 1-diphosphate + AMP + H(+) [RHEA:15609]
